UDP-alpha-D-glucuronate biosynthesis in Paenibacillus lycopersici

Class: Nucleotide-sugar biosynthesis. Proteins placed by automatic annotation (unreviewed entries).

Sub-pathway: UDP-alpha-D-glucuronate from UDP-alpha-D-glucose
Step 1 of 1: UDP-glucose 6-dehydrogenase (EC 1.1.1.22). Genes: GXP70_08080 (A0A6C0FXA2), GXP70_19270 (A0A6C0G4V6), GXP70_05295 (A0A6C0G7M5)
  UDP-alpha-D-glucose + 2 NAD(+) + H2O = UDP-alpha-D-glucuronate + 2 NADH + 3 H(+) [RHEA:23596]
